# Chlorophyll biosynthesis (SMP0729217)

Organism: Arabidopsis thaliana
Category: Metabolite Pathway / Metabolic

## Description
Chlorophyll biosynthesis is a chloroplast-localized branch of tetrapyrrole metabolism that converts glutamate into a magnesium-containing chlorin pigment that is then esterified with a phytyl tail and assembled into photosynthetic complexes. Glutamate is first activated as glutamyl‑tRNA and reduced to glutamate‑1‑semialdehyde, which is transaminated to δ‑aminolevulinic acid; subsequent condensation and modification reactions yield porphobilinogen, then uroporphyrinogen III, coproporphyrinogen III, and finally protoporphyrin IX, the shared branchpoint with heme. In Arabidopsis, commitment to chlorophyll occurs when the multi-subunit magnesium chelatase inserts Mg²⁺ into protoporphyrin IX to form Mg‑protoporphyrin IX, which is then methylated and subjected to oxidative cyclization to generate the fifth isocyclic ring, producing protochlorophyllide intermediates. Protochlorophyllide is reduced to chlorophyllide a by the light‑dependent protochlorophyllide oxidoreductase that is highly abundant in etiolated Arabidopsis cotyledons, making chlorophyll formation strongly light‑regulated in seedlings. In parallel, the plastidial MEP pathway supplies the C20 geranylgeranyl diphosphate that is reduced to phytyl diphosphate; chlorophyll synthase then esterifies chlorophyllide a with this tail to form chlorophyll a, which can be further modified to chlorophyll b in the chloroplast. In Arabidopsis, this pathway is tightly regulated at transcriptional and post-translational levels and coordinated with photosystem assembly, as several chlorophyll intermediates are phototoxic and must be produced in step with the availability of apoproteins and the cellular redox and light environment.

## Compounds and other labels in the diagram
5-Aminolevulinic acid; Chlorophyll a; Chlorophyll b; chlorophyllide a ; Coproporphyrinogen III; Hydroxymethylbilane; Magnesium; NADP; NADPH; pheophytin a; Phytyl diphosphate; Porphobilinogen; Protochlorophyllide; Protoporphyrin IX; Protoporphyrinogen IX; S-Adenosylhomocysteine; S-Adenosylmethionine; Uroporphyrinogen III

## Reactions among these elements
1. 5-Aminolevulinic acid => Porphobilinogen + 2 Water; enzyme: Delta-aminolevulinic acid dehydratase
2. Uroporphyrinogen III => Coproporphyrinogen III + 4 Carbon dioxide; enzyme: Uroporphyrinogen decarboxylase, uroporphyrinogen decarboxylase

## References
PMID 8647070, PMID 27807442, PMID 15604725, PMID 8552034, PMID 10645728, PMID 27862469